A KEGG organism pathway
Organism: Candidatus Thiothrix putei (Prokaryotes > Bacteria > other Gammaproteobacteria > Thiothrix)
Derived from the reference map by orthology, which does not show that the pathway is active here.
Only part of this genome's gene assignments is listed here.

Reactions
L-Tyrosine <=> 3-(4-Hydroxyphenyl)pyruvate. L-Tyrosine + 2-Oxoglutarate <=> 3-(4-Hydroxyphenyl)pyruvate + L-Glutamate (R00734, EC 2.6.1.9). Catalysed by histidinol-phosphate aminotransferase: hisC (QJT81_11215), hisC (QJT81_14595).

The pathway described above: Novobiocin biosynthesis - Candidatus Thiothrix putei
KEGG pathway tput00401
Class: Metabolism > Biosynthesis of other secondary metabolites
